L-valine degradation in Hyphococcus luteus

Class: Amino-acid degradation. Proteins placed by automatic annotation (unreviewed entries).

Member: 3-hydroxyisobutyrate dehydrogenase (EC 1.1.1.31). Genes: mmsB (CW354_17400, A0A2S7K0Y9)
  3-hydroxy-2-methylpropanoate + NAD(+) = 2-methyl-3-oxopropanoate + NADH + H(+) [RHEA:17681]
